Organism: Pedobacter frigiditerrae. Proteins placed by automatic annotation (unreviewed entries).

Member: starch synthase (EC 2.4.1.21). Genes: glgA (EZ428_09805, A0A4R0MXP6)
  [(1->4)-alpha-D-glucosyl](n) + ADP-alpha-D-glucose = [(1->4)-alpha-D-glucosyl](n+1) + ADP + H(+) [RHEA:18189]
Other members. Genes: glgB (EZ428_10765, A0A4R0N1I2)

Pathway: glycogen biosynthesis (glycan biosynthesis) in Pedobacter frigiditerrae.
